Lipoprotein biosynthesis (N-acyl transfer) in Longibacter salinarum

Class: Protein modification. Proteins placed by automatic annotation (unreviewed entries).

Member: apolipoprotein N-acyltransferase (EC 2.3.1.269). Genes: lnt (CRI94_02460, A0A2A8D2K6)
  N-terminal S-1,2-diacyl-sn-glyceryl-L-cysteinyl-[lipoprotein] + a glycerophospholipid = N-acyl-S-1,2-diacyl-sn-glyceryl-L-cysteinyl-[lipoprotein] + a 2-acyl-sn-glycero-3-phospholipid + H(+) [RHEA:48228]
